Organism: Sisymbrium irio
Source: PlantRegMap (part 2 of 3)
Method: promoter scan with the factor's binding motif, no further support

Genes with the motif in their promoter, continued:
676740540, 676765616, 676752832, 676779222, 676765766, 676782286, 676789092, 676741306, 676786904, 676731356, 676767408, 676781188, 676744748, 676709856, 676723256, 676767720, 676712068, 676792978, 676766262, 676737042, 676744782, 676773264, 676737944, 676762132, 676759408,
676721442, 676718300, 676697232, 676723712, 676788448, 676760328, 676749272, 676748372, 676728804, 676723616, 676759374, 676721240, 676793826, 676708772, 676709216, 676731048, 676717026, 676703926, 676706738, 676732612, 676742882, 676759900, 676771406, 676776600, 676776502,
676789668, 676740292, 676781832, 676773506, 676793264, 676793486, 676751984, 676737596, 676712378, 676717672, 676746088, 676737092, 676738724, 676740232, 676745114, 676751144, 676727630, 676778306, 676774936, 676721314, 676790356, 676718050, 676752314, 676704482, 676789534,
676705062, 676791094, 676743526, 676710054, 676701944, 676737362, 676735186, 676727498, 676747700, 676787966, 676778444, 676769948, 676784654, 676739894, 676712066, 676748900, 676766034, 676744402, 676740424, 676771654, 676777364, 676715486, 676748578, 676782152, 676726964,
676728646, 676729274, 676740476, 676729850, 676700854, 676791930, 676747328, 676787894, 676778822, 676757250, 676701078, 676765490, 676740840, 676709346, 676765798, 676741912, 676729958, 676749118, 676789878, 676733734, 676782630, 676735474, 676710002, 676755528, 676702602,
676701354, 676780480, 676759110, 676712700, 676766906, 676791206, 676757740, 676717474, 676749110, 676784600, 676760816, 676707822, 676763980, 676707744, 676700652, 676737230, 676754424, 676755280, 676772538, 676723440, 676732604, 676737696, 676719382, 676794014, 676712360,
676770644, 676757390, 676726658, 676777690, 676776406, 676746548, 676752948, 676716274, 676762800, 676740116, 676709102, 676748556, 676727060, 676786052, 676732194, 676774098, 676757092, 676780224, 676759556, 676733554, 676732052, 676767210, 676700436, 676718186, 676776828,
676711190, 676760982, 676751574, 676761484, 676794388, 676738496, 676769356, 676713602, 676699058, 676764570, 676737514, 676774000, 676785436, 676727136, 676733600, 676758488, 676729970, 676730150, 676773740, 676750772, 676738664, 676774534, 676717576, 676780074, 676711914,
676717704, 676709010, 676703346, 676787312, 676753470, 676697480, 676748012, 676753728, 676725602, 676747042, 676762068, 676766158, 676765820, 676785186, 676705932, 676762490, 676749428, 676707392, 676778572, 676732284, 676777838, 676726984, 676774068, 676781298, 676745696,
676792214, 676704714, 676741112, 676756390, 676710460, 676772518, 676734612, 676761218, 676765008, 676728760, 676701106, 676754312, 676775128, 676768506, 676778812, 676753168, 676745386, 676718314, 676780010, 676769768, 676737400, 676763102, 676732806, 676717738, 676746330,
676771570, 676758332, 676771710, 676727450, 676789442, 676757192, 676748548, 676704014, 676760900, 676733398, 676744370, 676752164, 676793784, 676731258, 676732996, 676790370, 676761596, 676730572, 676754838, 676699390, 676708302, 676711746, 676737304, 676721518, 676717020,
676780700, 676754440, 676738090, 676721384, 676740492, 676764312, 676776334, 676755914, 676749632, 676786272, 676768744, 676781124, 676751604, 676759854, 676763280, 676727154, 676738248, 676791974, 676763546, 676702014, 676782676, 676713892, 676779942, 676724788, 676793488,
676750088, 676777962, 676712776, 676718714, 676786900, 676764744, 676786366, 676731338, 676739884, 676769156, 676737314, 676718950, 676700366, 676786484, 676703986, 676715058, 676792862, 676752916, 676717344, 676754068, 676729620, 676781784, 676793424, 676724680, 676736486,
676750460, 676699296, 676760506, 676767084, 676734584, 676731452, 676709246, 676767150, 676714486, 676782718, 676785756, 676786810, 676711660, 676769740, 676722982, 676775890, 676742910, 676697460, 676715682, 676729210, 676723490, 676729212, 676730358, 676763704, 676700904,
676749324, 676779648, 676715314, 676767222, 676728716, 676713310, 676751106, 676719270, 676751430, 676719144, 676773490, 676774016, 676778768, 676753528, 676747098, 676779468, 676736104, 676785224, 676719100, 676714638, 676720486, 676709678, 676784590, 676779926, 676753002,
676723286, 676727656, 676699050, 676785178, 676707484, 676702386, 676750964, 676709464, 676783966, 676731268, 676736370, 676772152, 676744880, 676708214, 676774486, 676739684, 676708606, 676758046, 676740472, 676767318, 676756392, 676715312, 676721300, 676753278, 676714594,
676736934, 676781840, 676793212, 676729964, 676759584, 676743026, 676704324, 676727940, 676715542, 676737968, 676719004, 676735024, 676734844, 676779868, 676726264, 676709172, 676723400, 676703984, 676708608, 676712890, 676779442, 676747844, 676735496, 676727720, 676770574,
676749444, 676743466, 676780764, 676757538, 676748216, 676717836, 676743734, 676757282, 676727310, 676781120, 676771516, 676709604, 676748520, 676794324, 676780016, 676751492, 676705106, 676763542, 676787460, 676746982, 676792614, 676756902, 676729788, 676780970, 676733170,
676756290, 676732348, 676783740, 676754016, 676729020, 676759806, 676718168, 676712064, 676706050, 676740144, 676726630, 676761438, 676701480, 676742750, 676784136, 676705434, 676754010, 676712580, 676759526, 676725098, 676722864, 676782942, 676740532, 676710694, 676786446,
676718172, 676775360, 676758892, 676772030, 676764464, 676782122, 676786704, 676743534, 676769502, 676772740, 676714018, 676706392, 676733656, 676748102, 676712160, 676792968, 676716588, 676783528, 676723546, 676788964, 676767826, 676739634, 676706932, 676737350, 676782668,
676746248, 676712734, 676760746, 676714690, 676775314, 676711798, 676718066, 676735072, 676779382, 676763862, 676740632, 676733992, 676730122, 676772424, 676722542, 676707274, 676781054, 676781902, 676775512, 676794474, 676732072, 676734950, 676787830, 676748532, 676750750,
676742824, 676708882, 676766368, 676752218, 676705600, 676784388, 676727844, 676707674, 676725902, 676782454, 676760846, 676786434, 676758054, 676700888, 676794652, 676748284, 676723174, 676761618, 676792706, 676714238, 676743920, 676749936, 676733864, 676735804, 676742880,
676708532, 676727360, 676750262, 676704410, 676710080, 676742552, 676779864, 676721772, 676779990, 676703728, 676776028, 676737892, 676762450, 676792440, 676723986, 676709822, 676752768, 676736650, 676753566, 676739586, 676733266, 676765720, 676718358, 676747632, 676741710,
676785248, 676779972, 676763812, 676774336, 676740962, 676762678, 676749858, 676741882, 676718484, 676720476, 676790862, 676794314, 676755070, 676776024, 676784302, 676794128, 676731300, 676706316, 676732372, 676785188, 676698454, 676737682, 676776236, 676721698, 676788196,
676724650, 676759026, 676772332, 676782042, 676738650, 676785180, 676784448, 676766662, 676745640, 676749572, 676735524, 676772420, 676781430, 676751220, 676732174, 676786840, 676775098, 676727180, 676746900, 676780584, 676785740, 676757934, 676785564, 676752204, 676755474,
676780570, 676743926, 676782224, 676701814, 676721836, 676756630, 676775582, 676741386, 676728100, 676717920, 676761172, 676735014, 676764118, 676705400, 676771998, 676755006, 676772732, 676713662, 676762060, 676761962, 676753398, 676740598, 676766278, 676716974, 676720282,
676788978, 676776612, 676726140, 676719146, 676774556, 676789462, 676740098, 676723660, 676751294, 676761566, 676745084, 676718812, 676719384, 676726400, 676774950, 676712708, 676774726, 676706872, 676754164, 676733132, 676773620, 676748902, 676740580, 676745274, 676761202,
676771320, 676762810, 676761676, 676700342, 676704084, 676757714, 676740574, 676733134, 676727684, 676717514, 676742402, 676702846, 676717710, 676782442, 676794784, 676787550, 676697206, 676739370, 676782556, 676731348, 676730954, 676779316, 676706244, 676784962, 676724644,
676792052, 676702584, 676726074, 676702412, 676746066, 676756900, 676769554, 676711754, 676792104, 676773232, 676792164, 676721726, 676778880, 676782660, 676755532, 676729406, 676791922, 676714008, 676711136, 676695644, 676793890, 676738640, 676744766, 676773004, 676784768,
676709774, 676732288, 676743946, 676708832, 676722878, 676723312, 676698628, 676776200, 676728914, 676789854, 676778608, 676729666, 676739958, 676731688, 676741500, 676769120, 676731182, 676790404, 676720664, 676761694, 676768684, 676784430, 676773980, 676780968, 676705668,
676782120, 676757860, 676739900, 676721120, 676711470, 676758476, 676697170, 676727744, 676712138, 676718554, 676776994, 676777558, 676792940, 676745760, 676739526, 676705652, 676745678, 676762084, 676772556, 676699470, 676726884, 676716504, 676696980, 676779950, 676751898,
676758686, 676781366, 676710360, 676782518, 676757374, 676751032, 676712548, 676750824, 676760754, 676784964, 676719738, 676767568, 676715904, 676728344, 676727420, 676707166, 676718970, 676747686, 676786328, 676711040, 676734670, 676794934, 676733188, 676781164, 676713092,
676729186, 676742208, 676775260, 676754678, 676769018, 676753678, 676731316, 676766080, 676746798, 676753356, 676727230, 676781658, 676789510, 676786360, 676742946, 676781718, 676703074, 676763172, 676702414, 676725382, 676745576, 676718464, 676779284, 676775456, 676730902,
676702312, 676718072, 676751924, 676792676, 676738682, 676729590, 676730446, 676725372, 676741916, 676710524, 676757144, 676717136, 676764764, 676782270, 676718922, 676720888, 676728958, 676786166, 676739818, 676792408, 676723530, 676759980, 676735768, 676759156, 676697754,
676719666, 676771630, 676792580, 676732610, 676729280, 676778290, 676775172, 676751606, 676707016, 676770598, 676702472, 676752772, 676764280, 676719468, 676714522, 676734698, 676774020, 676791440, 676790850, 676753604, 676726726, 676756562, 676769764, 676711702, 676723760,
676719598, 676731840, 676733184, 676730474, 676764956, 676732722, 676752572, 676744156, 676707330, 676719494, 676742224, 676758328, 676733728, 676754182, 676794094, 676720634, 676758100, 676744174, 676775364, 676782226, 676735566, 676789554, 676734274, 676734430, 676725808,
676720714, 676708020, 676712696, 676766184, 676775848, 676758360, 676710024, 676761392, 676789378, 676700472, 676737044, 676730166, 676716292, 676717854, 676790034, 676771596, 676759904, 676739636, 676707598, 676772200, 676714484, 676769968, 676777182, 676791654, 676740610,
676738028, 676744100, 676713090, 676781838, 676737708, 676783388, 676781772, 676732668, 676750170, 676783334, 676764320, 676724134, 676704148, 676791426, 676732178, 676780662, 676707358, 676768528, 676711608, 676733602, 676728364, 676774538, 676723242, 676725346, 676733972,
676706456, 676727144, 676761058, 676711826, 676768498, 676793568, 676746280, 676701778, 676755058, 676794002, 676733410, 676737364, 676744338, 676782026, 676787214, 676731200, 676727174, 676739624, 676724074, 676730592, 676708588, 676734848, 676781330, 676715462, 676739686,
676744052, 676730948, 676729688, 676726178, 676780838, 676756784, 676732364, 676789906, 676733950, 676741310, 676748860, 676757106, 676738262, 676714730, 676765818, 676722132, 676775576, 676761046, 676705056, 676707836, 676703704, 676773608, 676703118, 676711766, 676717762,
676774388, 676708566, 676751602, 676760876, 676793020, 676743736, 676743160, 676779460, 676776320, 676789472, 676728306, 676756492, 676724462, 676737830, 676790636, 676716284, 676709358, 676760968, 676712564, 676715892, 676751656, 676708348, 676778000, 676726596, 676742210,
676726316, 676706140, 676710166, 676724486, 676760312, 676753812, 676753882, 676784048, 676737658, 676734372, 676720586, 676755612, 676784722, 676756294, 676704658, 676784960, 676707706, 676772010, 676719532, 676748032, 676737878, 676724052, 676730764, 676740442, 676735478,
676729310, 676773714, 676729214, 676702008, 676708836, 676721778, 676763518, 676718708, 676787136, 676721572, 676746838, 676753016, 676785030, 676769130, 676728280, 676751668, 676724350, 676727214, 676767490, 676788620, 676773056, 676722606, 676723092, 676722914, 676762318,
676790312, 676787640, 676768092, 676774724, 676728606, 676744862, 676735562, 676738124, 676713576, 676751264, 676790046, 676737460, 676754784, 676780828, 676713228, 676743886, 676781280, 676739556, 676718372, 676785476, 676707258, 676728356, 676794192, 676763086, 676711292,
676697430, 676782190, 676737886, 676750954, 676707568, 676724706, 676780826, 676775768, 676778852, 676714752, 676746054, 676751132, 676775898, 676723408, 676726484, 676749354, 676703802, 676702570, 676732464, 676707416, 676758642, 676752820, 676742316, 676755878, 676779792,
676764316, 676757614, 676727344, 676755508, 676758936, 676738456, 676715556, 676779708, 676769104, 676727558, 676711188, 676741402, 676772614, 676752214, 676755458, 676783250, 676775140, 676759554, 676749894, 676771880, 676714814, 676790684, 676705642, 676758684, 676722188,
676732354, 676756284, 676781762, 676705626, 676714716, 676698148, 676751230, 676758390, 676750300, 676751306, 676760436, 676751064, 676732960, 676758668, 676765780, 676728954, 676704518, 676794284, 676783148, 676750006, 676792218, 676776466, 676720740, 676744162, 676720790,
676702092, 676719414, 676748514, 676765764, 676720814, 676764810, 676717966, 676791382, 676755566, 676752834, 676744316, 676781516, 676730584, 676714988, 676750546, 676718664, 676750220, 676784464, 676710774, 676781960, 676710916, 676789740, 676739196, 676766094, 676736528,
676722498, 676726296, 676760300, 676705360, 676751170, 676769144, 676783346, 676752652, 676706484, 676763060, 676701868, 676740878, 676782156, 676720864, 676752144, 676715288, 676791692, 676737662, 676731008, 676718752, 676704118, 676717558, 676788774, 676709084, 676709422,
676715206, 676793222, 676709232, 676718112, 676758512, 676779290, 676779250, 676745296, 676759968, 676774530, 676743700, 676700346, 676733148, 676751444, 676773060, 676778584, 676792498, 676737860, 676788456, 676744722, 676711978, 676758484, 676788544, 676784834, 676746876,
676738108, 676792068, 676759056, 676735488, 676742606, 676775166, 676742412, 676724366, 676753140, 676742564, 676789376, 676764966, 676764936, 676769738, 676760650, 676709738, 676773928, 676794404, 676748926, 676726956, 676697018, 676718462, 676707864, 676747488, 676772334,
676745846, 676728152, 676727916, 676732096, 676783390, 676788016, 676783738, 676716678, 676773146, 676697240, 676746778, 676771072, 676792820, 676735528, 676760156, 676718954, 676725358, 676746134, 676722070, 676722142, 676777044, 676760542, 676749050, 676718374, 676725738,
676731286, 676777050, 676716608, 676709702, 676790476, 676782538, 676715466, 676770918, 676759582, 676765704, 676778102, 676743696, 676759850, 676790728, 676751966, 676736636, 676739438, 676762344, 676729656, 676726146, 676710976, 676706108, 676784462, 676749120, 676763746,
676709268, 676716204, 676727592, 676779192, 676781368, 676782912, 676789670, 676742476, 676764036, 676740082, 676735214, 676725448, 676771120, 676707562, 676719860, 676751536, 676741864, 676709776, 676788458, 676740304, 676718258, 676773360, 676753536, 676701708, 676744006,
676793030, 676718518, 676773052, 676728550, 676733870, 676752252, 676726426, 676753902, 676749536, 676695842, 676721898, 676698786, 676744656, 676735678, 676724648, 676761778, 676733162, 676765136, 676752172, 676766104, 676765526, 676790928, 676759846, 676757888, 676769094,
676788558, 676788662, 676793074, 676729796, 676761940, 676786740, 676786846, 676740080, 676722234, 676748420, 676780994, 676733358, 676782080, 676728942, 676788352, 676705124, 676755994, 676735124, 676744930, 676784636, 676750384, 676720966, 676697668, 676747462, 676792998,
676781354, 676757186, 676729618, 676753450, 676723260, 676783926, 676779480, 676719730, 676701124, 676738470, 676750786, 676703430, 676718238, 676756580, 676787166, 676782966, 676787822, 676747064, 676758564, 676714764, 676705506, 676781796, 676742324, 676725612, 676704758,
676721868, 676762998, 676794106, 676769376, 676695908, 676699568, 676714106, 676765172, 676771886, 676758078, 676758142, 676770860, 676709248, 676744350, 676759124, 676786006, 676760162, 676794708, 676741334, 676742460, 676717432, 676733196, 676755558, 676739714, 676706164,
676768158, 676749256, 676772408, 676736000, 676735782, 676755086, 676788342, 676780818, 676705240, 676704204, 676714352, 676732736, 676792036, 676719338, 676732104, 676716396, 676747040, 676793416, 676731974, 676741888, 676772488, 676728768, 676714444, 676789104, 676751006,
676759348, 676784196, 676699774, 676765744, 676762960, 676742926, 676750106, 676785212, 676716724, 676757734, 676716314, 676783254, 676761236, 676759466, 676705492, 676759174, 676789780, 676763748, 676719686, 676793062, 676780030, 676774898, 676775024, 676747966, 676740382,
676735908, 676752672, 676748056, 676728212, 676794560, 676698286, 676741374, 676780210, 676749724, 676727404, 676726624, 676772212, 676739016, 676722932, 676722592, 676752970, 676738932, 676762368, 676781410, 676739366, 676776012, 676758016, 676742268, 676725356, 676715374,
676717692, 676706674, 676790694, 676714436, 676788258, 676720218, 676722012, 676706732, 676728856, 676759816, 676714480, 676764932, 676755290, 676716112, 676721058, 676761690, 676757756, 676794776, 676765898, 676785848, 676756288, 676705154, 676723524, 676736430, 676732168,
676731960, 676737126, 676718476, 676745996, 676740660, 676772352, 676760670, 676713186, 676787722, 676775482, 676747584, 676757260, 676750610, 676773164, 676743752, 676740912, 676717572, 676776802, 676723064, 676759292, 676753632, 676771460, 676731472, 676723134, 676706796,
676747126, 676764588, 676747842, 676740350, 676700892, 676710584, 676734760, 676773172, 676781146, 676756546, 676749458, 676707128, 676702476, 676784894, 676716914, 676774390, 676766026, 676782840, 676788116, 676695766, 676753640, 676780624, 676778182, 676783904, 676759798,
676724118, 676770364, 676762688, 676753610, 676748182, 676759932, 676780500, 676776928, 676771904, 676793056, 676713530, 676779398, 676709392, 676717528, 676709562, 676789124, 676722514, 676769674, 676781134, 676709412, 676711314, 676794686, 676788502, 676727588, 676712846,
676767188, 676748178, 676747108, 676749364, 676729940, 676702390, 676783758, 676728548, 676753012, 676737992, 676757008, 676778910, 676744126, 676790762, 676785576, 676734924, 676790098, 676717288, 676791442, 676705610, 676730334, 676723226, 676699154, 676774978, 676792188,
676760718, 676753422, 676740246, 676716772, 676749360, 676756186, 676723010, 676780720, 676728950, 676778986, 676783812, 676725840, 676755094, 676756232, 676724442, 676792618, 676700592, 676751588, 676719592, 676765036, 676728756, 676721070, 676726478, 676703114, 676763058,
676738354, 676748258, 676756406, 676726314, 676753522, 676749984, 676790982, 676732914, 676766620, 676758600, 676701284, 676731832, 676715244, 676741428, 676748194, 676707294, 676782636, 676713066, 676753738, 676767038, 676718682, 676759542, 676771204, 676707110, 676703038,
676737828, 676750322, 676699126, 676731046, 676706320, 676772098, 676758384, 676789908, 676777512, 676748954, 676743512, 676736570, 676737832, 676781302, 676770628, 676713162, 676789940, 676768086, 676729318, 676738772, 676724472, 676761746, 676707074, 676782084, 676724666,
676759052, 676736920, 676733428, 676718366, 676717698, 676780218, 676731208, 676725290, 676794938, 676766754, 676770288, 676778912, 676740122, 676748262, 676720422, 676733658, 676775298, 676778016, 676755548, 676734024, 676732268, 676712362, 676748024, 676752794, 676712180,
676748200, 676710858, 676787812, 676714948, 676763450, 676765784, 676708718, 676718934, 676728186, 676699780, 676723458, 676707866, 676755312, 676752152, 676735188, 676715582, 676751934, 676699654, 676790994, 676747682, 676793776, 676697156, 676763312, 676733258, 676751202,
676715014, 676728916, 676738284, 676724918, 676775736, 676753906, 676774736, 676722668, 676783890, 676752994, 676775078, 676758404, 676789542, 676717674, 676734420, 676706462, 676748112, 676718734, 676753334, 676789196, 676712770, 676746150, 676784518, 676755758, 676719098,
676737242, 676766236, 676786254, 676792424, 676773722, 676738540, 676791856, 676746592, 676724174, 676704784, 676715950, 676716494, 676763070, 676774278, 676781912, 676713918, 676742042, 676776234, 676719260, 676735064, 676748152, 676715902, 676751762, 676733318, 676771550,
676781680, 676731786, 676749588, 676730196, 676765058, 676759740, 676708494, 676793028, 676764430, 676723262, 676707824, 676749910, 676710790, 676752818, 676764878, 676763674, 676794572, 676725886, 676766076, 676776510, 676761344, 676731198, 676721114, 676758542, 676760838,
676745198, 676714816, 676718318, 676745412, 676733052, 676720376, 676750378, 676774008, 676712186, 676783654, 676716650, 676727336, 676740738, 676762722, 676705620, 676705834, 676746180, 676763008, 676715426, 676769906, 676782682, 676729302, 676785750, 676783398, 676740330,
676792286, 676712762, 676755812, 676756518, 676767952, 676760614, 676756976, 676762748, 676723248, 676789380, 676711828, 676744868, 676775656, 676729568, 676737920, 676788940, 676759552, 676705040, 676754538, 676785720, 676750784, 676742400, 676774434, 676751576, 676717928,
676754798, 676759076, 676728278, 676749914, 676754064, 676778582, 676753232, 676760916, 676744124, 676790638, 676745430, 676752102, 676790832, 676794588, 676759046, 676735624, 676776172, 676733354, 676716280, 676764954, 676785868, 676735190, 676789316, 676705912, 676789880,
676784098, 676719110, 676755844, 676728934, 676703228, 676751846, 676714382, 676718126, 676774244, 676750618, 676729922, 676782704, 676750720, 676703614, 676771482, 676740510, 676706512, 676771544, 676768368, 676742422, 676712420, 676781834, 676748800, 676759956, 676773632,
676730564, 676720628, 676699938, 676754714, 676746608, 676772872, 676701670, 676696272, 676794010, 676728596, 676760264, 676759534, 676770448, 676782366, 676793202, 676704180, 676783258, 676790984, 676726198, 676763544, 676781946, 676775938, 676699186, 676728672, 676714194,
676745440, 676706906, 676755330, 676713414, 676781402, 676726556, 676722650, 676769796, 676746966, 676734958, 676790614, 676696390, 676739274, 676731092, 676774092, 676708778, 676741758, 676713804, 676726216, 676715454, 676720868, 676773170, 676778184, 676735140, 676729416,
676753324, 676794590, 676723446, 676790458, 676726404, 676718416, 676754718, 676785218, 676728956, 676745436, 676735126, 676782574, 676737906, 676752762, 676715180, 676752506, 676751052, 676772336, 676746694, 676780618, 676745684, 676721186, 676725338, 676755178, 676722530,
676709396, 676723448, 676711390, 676747286, 676767302, 676762292, 676746040, 676740352, 676773478, 676760556, 676768620, 676735438, 676744640, 676787544, 676721006, 676735702, 676713802, 676785568, 676727020, 676765080, 676716600, 676713312, 676775188, 676776990, 676725522,
676734602, 676753698, 676756544, 676779542, 676715066, 676761032, 676783808, 676723486, 676793262, 676713726, 676714802, 676747546, 676757096, 676736246, 676700250, 676794886, 676725188, 676744270, 676764272, 676733390, 676715072, 676768582, 676763978, 676774116, 676721374,
676773302, 676722218, 676745026, 676760672, 676708476, 676706806, 676774824, 676788702, 676749314, 676726386, 676788234, 676790346, 676783844, 676766704, 676723562, 676714254, 676779116, 676716498, 676769604, 676775334, 676764556, 676728764, 676794258, 676727608, 676762256,
676789172, 676725954, 676741926, 676788622, 676784320, 676792494, 676703608, 676779198, 676771230, 676702416, 676780086, 676784154, 676754694, 676755208, 676773472, 676777852, 676726656, 676766082, 676717516, 676724548, 676772182, 676766172, 676789628, 676723640, 676753866,
676739396, 676703192, 676724618, 676725740, 676773626, 676731050, 676742374, 676725444, 676717588, 676775306, 676774552, 676722486, 676741876, 676751196, 676768602, 676758276, 676776704, 676770768, 676753298, 676732552, 676703410, 676703548, 676788296, 676717336, 676782188,
676768504, 676731068, 676701842, 676725296, 676718158, 676757042, 676714012, 676785590, 676734450, 676762634, 676788932, 676747514, 676772786, 676729906, 676770216, 676793958, 676711174, 676794102, 676775522, 676720758, 676709886, 676704804, 676757626, 676793018, 676737174,
676774780, 676751672, 676718578, 676716556, 676792138, 676714196, 676720636, 676742528, 676752206, 676752246, 676699312, 676785668, 676753994, 676721720, 676740806, 676732540, 676705096, 676751234, 676736594, 676719002, 676792970, 676771420, 676758330, 676763432, 676729550,
676745930, 676793464, 676747554, 676715686, 676761750, 676783662, 676708874, 676742246, 676756272, 676708084, 676731130, 676738236, 676765882, 676753448, 676793340, 676744728, 676763780, 676747370, 676791264, 676726798, 676744188, 676741400, 676768896, 676789608, 676733116,
676746500, 676720016, 676755034, 676781422, 676747718, 676784674, 676782462, 676782466, 676749846, 676788132, 676723498, 676757362, 676754876, 676744176, 676786206, 676731202, 676712470, 676703810, 676782376, 676780980, 676774348, 676771210, 676732620, 676757010, 676744590,
676745028, 676739858, 676703014, 676735388, 676709106, 676715290, 676745982, 676748454, 676725862, 676754474, 676783386, 676789966, 676735576, 676756582, 676697516, 676793922, 676779364, 676771432, 676703718, 676744160, 676745770, 676732682, 676791956, 676723144, 676781500,
676713700, 676789404, 676790800, 676789726, 676719348, 676723600, 676711250, 676772074, 676763200, 676714960, 676767428, 676708780, 676722640, 676768076, 676784232, 676779640, 676747472, 676746522, 676779524, 676760668, 676765224, 676780070, 676706312, 676738038, 676777196,
676777632, 676719612, 676789090, 676706480, 676726122, 676705700, 676729066, 676722396, 676747660, 676761472, 676770852, 676722178, 676735696, 676748610, 676718016, 676742462, 676787404, 676793806, 676780716, 676760864, 676790540, 676717424, 676726520, 676757296, 676725212,
676774356, 676715126, 676771186, 676700188, 676752678, 676790998, 676739308, 676788938, 676764952, 676775304, 676786158, 676785652, 676737312, 676734986, 676740188, 676769558, 676771108, 676794162, 676777574, 676726070, 676721704, 676707536, 676721856, 676709072, 676753820,
676754158, 676739252, 676794022, 676789546, 676758728, 676762072, 676785730, 676784510, 676701040, 676746696, 676741656, 676724432, 676738468, 676784212, 676762884, 676758194, 676761354, 676731972, 676726108, 676717706, 676758426, 676715488, 676732392, 676758170, 676793170,
676727454, 676767600, 676718088, 676760220, 676718020, 676729016, 676772346, 676792648, 676776156, 676794658, 676706982, 676773936, 676708640, 676721348, 676728246, 676763318, 676760688, 676746144, 676781000, 676758832, 676792566, 676790490, 676787104, 676736790, 676714656,
676768858, 676715672, 676725560, 676725208, 676738556, 676706920, 676744520, 676716514, 676716232, 676745392, 676743540, 676727212, 676721534, 676717114, 676707082, 676726682, 676706710, 676726402, 676761332, 676770738, 676754946, 676789084, 676735834, 676761334, 676753336,
676735454, 676737446, 676738292, 676733280, 676753208, 676750700, 676751976, 676748778, 676772668, 676765214, 676699990, 676707632, 676735894, 676705060, 676724294, 676758212, 676765154, 676766196, 676771452, 676773864, 676703232, 676761212, 676738444, 676756122, 676785538,
676724932, 676793198, 676717138, 676712612, 676695142, 676714036, 676747722, 676705580, 676738884, 676793812, 676709378, 676697686, 676721850, 676751660, 676779310, 676757058, 676778332, 676762270, 676725326, 676735158, 676753662, 676773104, 676765236, 676768698, 676726032,
676713906, 676760258, 676772760, 676779190, 676767482, 676786912, 676793380, 676720474, 676768588, 676731078, 676740552, 676757464, 676789752, 676793436, 676743272, 676787578, 676708604, 676729828, 676770082, 676776874, 676754092, 676777666, 676705286, 676756336, 676773712,
676715954, 676735904, 676750990, 676791478, 676706286, 676752530, 676733386, 676706036, 676726720, 676719940, 676718704, 676716304, 676754238, 676704802, 676707422, 676700414, 676714606, 676703998, 676721524, 676713574, 676775664, 676752504, 676759112, 676713344, 676738906,
676721486, 676768848, 676775250, 676748908, 676756738, 676739982, 676727306, 676725056, 676749452, 676733076, 676696852, 676765440, 676745712, 676721140, 676721710, 676778858, 676724220, 676764030, 676776724, 676714330, 676772900, 676734860, 676739694, 676715736, 676719562,
676721752, 676734134, 676711830, 676782104, 676738500, 676751812, 676717430, 676761598, 676737206, 676786590, 676762052, 676788928, 676759544, 676712506, 676742964, 676785060, 676781322, 676737292, 676724304, 676761238, 676713648, 676761262, 676703724, 676736274, 676722642,
676795008, 676781508, 676782102, 676753274, 676759726, 676711072, 676706340, 676716068, 676774734, 676742404, 676719968, 676784374, 676737642, 676759576, 676724582, 676724520, 676770516, 676743276, 676781444, 676786192, 676751330, 676772472, 676717376, 676706948, 676786482,
676749558, 676727598, 676731194, 676770590, 676722590, 676782748, 676745928, 676725350, 676737410, 676728466, 676740156, 676701086, 676782238, 676789520, 676696844, 676728802, 676717830, 676739852, 676697228, 676732264, 676781780, 676742658, 676788840, 676775158, 676752878,
676760594, 676749454, 676762584, 676727070, 676764808, 676766794, 676775620, 676737850, 676759138, 676787442, 676767508, 676758722, 676784094, 676705730, 676721862, 676724212, 676783608, 676729422, 676732652, 676755912, 676773304, 676727478, 676751384, 676754994, 676721866,
676714458, 676777718, 676780032, 676736160, 676774410, 676781564, 676746538, 676783106, 676734814, 676779600, 676726842, 676713742, 676779194, 676794146, 676708466, 676785534, 676702372, 676717036, 676764754, 676712914, 676766522, 676785754, 676793396, 676786706, 676748448,
676731724, 676754110, 676717634, 676749196, 676746934, 676748442, 676768060, 676752228, 676752112, 676749412, 676770858, 676739080, 676787760, 676730518, 676722074, 676773856, 676793782, 676744434, 676730110, 676777194, 676707914, 676746644, 676774914, 676783672, 676743906,
676703570, 676721080, 676717352, 676728024, 676725894, 676790718, 676759142, 676744106, 676708382, 676757344, 676707622, 676714860, 676718136, 676776702, 676789934, 676699594, 676723460, 676778062, 676784492, 676783540, 676755598, 676760892, 676724230, 676713914, 676748150,
676776444, 676727282, 676711786, 676697284, 676783554, 676771454, 676743316, 676711878, 676736676, 676789888, 676755468, 676750302, 676795024, 676777800, 676709016, 676763638, 676755246, 676740638, 676748530, 676784336, 676717834, 676756956, 676710082, 676740040, 676754388

Regulon: 676758158 targets
